S-adenosyl-L-methionine biosynthesis in Pedobacter jejuensis

Class: Amino-acid biosynthesis. Proteins placed by automatic annotation (unreviewed entries).

Sub-pathway: S-adenosyl-L-methionine from L-methionine
Step 1 of 1: methionine adenosyltransferase (EC 2.5.1.6). Genes: metK (D7004_09580, A0A3N0BWC2)
  L-methionine + ATP + H2O = S-adenosyl-L-methionine + phosphate + diphosphate [RHEA:21080]
